Organism: Schrenkiella parvula
Source: MapMan bin assignment (PLAZA 5.0)

Genes assigned to this bin (1):
- Sp7g17730

MapMan bin: Vesicle trafficking > endocytic trafficking > ESCRT-mediated sorting > ESCRT-II complex > component VPS25
Identifier: 22.4.1.2.2
Parent bin: Vesicle trafficking > endocytic trafficking > ESCRT-mediated sorting > ESCRT-II complex
